Lipids in Actinomadura atramentaria DSM 43919 SF2197
Subsystem of EMBL GEMs Actinomadura atramentaria DSM 43919 SF2197, a genome-scale metabolic model of Actinomadura atramentaria DSM 43919 SF2197. It holds 5 reactions and 5 genes.
The model file names no subsystems; reactions are grouped by the subsystem or pathway that their identifiers have in BiGG, VMH, KEGG or MetaCyc, so a group may be only a fragment of its pathway.

1. Acetyl CoA C acyltransferase  decanoyl CoA (ACACT5r_1), EC 2.3.1.16
   Acetyl-CoA + Decanoyl CoA <=> 3-Oxododecanoyl-CoA + CoA  (cytosol)
   Genes: WP_019629988.1

2. Acetyl CoA C acyltransferase  dodecanoyl CoA (ACACT6r_1)
   Acetyl-CoA + Dodecanoyl CoA n C120CoA <=> 3-Oxotetradecanoyl-CoA + CoA  (cytosol)
   Genes: WP_019629988.1

3. Acyl CoA dehydrogenase  2 methylbutnoyl CoA (ACOAD20), EC 1.3.99.2
   O2 + 2 2-Methylbutanoyl-CoA => 2 H2O + 2 Trans-2-Methylbut-2-enoyl-CoA  (cytosol)
   Genes: WP_019630157.1 or WP_019634236.1

4. Acyl CoA dehydrogenase  decanoyl CoA (ACOAD4_1), EC 1.1.1, 1.3.99.3
   NAD+ + Decanoyl CoA <=> Trans-Dec-2-enoyl-CoA + H+ + NADH  (cytosol)
   Genes: WP_019630691.1 or WP_026341009.1

5. Acyl CoA dehydrogenase  dodecanoyl CoA (ACOAD5_1)
   NAD+ + Dodecanoyl CoA n C120CoA <=> H+ + NADH + Trans Dodec 2 enoyl CoA  (cytosol)
   Genes: WP_019630691.1 or WP_026341009.1